Organism: Shewanella pealeana ATCC 700345. Proteins placed by automatic annotation (unreviewed entries).

Sub-pathway: L-histidine from 5-phospho-alpha-D-ribose 1-diphosphate
Step 3 of 9: phosphoribosyl-AMP cyclohydrolase (EC 3.5.4.19); phosphoribosyl-ATP diphosphatase (EC 3.6.1.31). Genes: hisI (Spea_2463, A8H5E6)
  1-(5-phospho-beta-D-ribosyl)-5'-AMP + H2O = 1-(5-phospho-beta-D-ribosyl)-5-[(5-phospho-beta-D-ribosylamino)methylideneamino]imidazole-4-carboxamide [RHEA:20049]
  1-(5-phospho-beta-D-ribosyl)-ATP + H2O = 1-(5-phospho-beta-D-ribosyl)-5'-AMP + diphosphate + H(+) [RHEA:22828]
Step 5 of 9: imidazole glycerol-phosphate synthase (EC 4.3.2.10); glutaminase (EC 3.5.1.2). Genes: hisH (Spea_2460, A8H5E3)
  5-[(5-phospho-1-deoxy-D-ribulos-1-ylimino)methylamino]-1-(5-phospho-beta-D-ribosyl)imidazole-4-carboxamide + L-glutamine = D-erythro-1-(imidazol-4-yl)glycerol 3-phosphate + 5-amino-1-(5-phospho-beta-D-ribosyl)imidazole-4-carboxamide + L-glutamate + H(+) [RHEA:24793]
  L-glutamine + H2O = L-glutamate + NH4(+) [RHEA:15889]
Step 6 of 9: imidazoleglycerol-phosphate dehydratase (EC 4.2.1.19); histidinol-phosphatase (EC 3.1.3.15). Genes: hisB (Spea_2459, A8H5E2)
  D-erythro-1-(imidazol-4-yl)glycerol 3-phosphate = 3-(imidazol-4-yl)-2-oxopropyl phosphate + H2O [RHEA:11040]
  L-histidinol phosphate + H2O = L-histidinol + phosphate [RHEA:14465]
Step 7 of 9: histidinol-phosphate transaminase (EC 2.6.1.9). Genes: hisC (Spea_2458, A8H5E1)
  L-histidinol phosphate + 2-oxoglutarate = 3-(imidazol-4-yl)-2-oxopropyl phosphate + L-glutamate [RHEA:23744]
Step 9 of 9: histidinol dehydrogenase (EC 1.1.1.23). Genes: hisD (Spea_2457, A8H5E0)
  L-histidinol + 2 NAD(+) + H2O = L-histidine + 2 NADH + 3 H(+) [RHEA:20641]

Pathway: L-histidine biosynthesis (amino-acid biosynthesis) in Shewanella pealeana ATCC 700345.
